# Ppp1r14d
Organism: Mus musculus (translated from human by orthology)
Identifier: Q7TT52
Protein name: Protein phosphatase 1 regulatory subunit 14D

Regulation collected from pathway and interaction resources:
1. Prkca acts on Ppp1r14d [PhosphoNetworks, PhosphoSite, phosphoELM; PMID 12974676]
2. Signalling regulators without a cited paper, each acts on Ppp1r14d: Prkaca, Prkx [PhosphoSite, phosphoELM]
3. Phosphorylation at Thr59 by Prkca [KEA, PhosphoNetworks, PhosphoSite, phosphoELM; PMID 12974676]; Prkaca [PhosphoSite, phosphoELM]; Prkx [PhosphoSite, phosphoELM]